# RNA processing > pre-mRNA splicing > U2-type-intron-specific major spliceosome > U5 small nuclear ribonucleoprotein particle (snRNP)

Organism: Carica papaya
Source: MapMan bin assignment (PLAZA 5.0)

RNA processing > pre-mRNA splicing > U2-type-intron-specific major spliceosome > U5 small nuclear ribonucleoprotein particle (snRNP) > protein factor (U5-15kDa/YLS8) (1):
Cpa.g.sc0.127

RNA processing > pre-mRNA splicing > U2-type-intron-specific major spliceosome > U5 small nuclear ribonucleoprotein particle (snRNP) > protein factor (SNU114/U5-116kDa) (1):
Cpa.g.sc7.82

RNA processing > pre-mRNA splicing > U2-type-intron-specific major spliceosome > U5 small nuclear ribonucleoprotein particle (snRNP) > protein factor (snRNP40/U5-40kDa) (1):
Cpa.g.sc17.20

RNA processing > pre-mRNA splicing > U2-type-intron-specific major spliceosome > U5 small nuclear ribonucleoprotein particle (snRNP) > protein factor (PRPF8/SUS2) (1):
- Cpa.g.sc67.49

RNA processing > pre-mRNA splicing > U2-type-intron-specific major spliceosome > U5 small nuclear ribonucleoprotein particle (snRNP) > protein factor (PRPF6/PRP1/STA1) (1):
Cpa.g.sc34.134

Identifier: 16.2.1.4
Parent bin: RNA processing > pre-mRNA splicing > U2-type-intron-specific major spliceosome
Child terms with annotated genes: RNA processing > pre-mRNA splicing > U2-type-intron-specific major spliceosome > U5 small nuclear ribonucleoprotein particle (snRNP) > protein factor (U5-15kDa/YLS8) (1); RNA processing > pre-mRNA splicing > U2-type-intron-specific major spliceosome > U5 small nuclear ribonucleoprotein particle (snRNP) > protein factor (SNU114/U5-116kDa) (1); RNA processing > pre-mRNA splicing > U2-type-intron-specific major spliceosome > U5 small nuclear ribonucleoprotein particle (snRNP) > protein factor (snRNP40/U5-40kDa) (1); RNA processing > pre-mRNA splicing > U2-type-intron-specific major spliceosome > U5 small nuclear ribonucleoprotein particle (snRNP) > protein factor (PRPF8/SUS2) (1); RNA processing > pre-mRNA splicing > U2-type-intron-specific major spliceosome > U5 small nuclear ribonucleoprotein particle (snRNP) > protein factor (PRPF6/PRP1/STA1) (1)
